# Bacterial secretion system - Bifidobacterium pseudolongum
KEGG pathway bpsp03070
Organism: Bifidobacterium pseudolongum (Prokaryotes > Bacteria > Actinomycetota > Bifidobacterium)
Derived from the reference map by orthology, which does not show that the pathway is active here.
Class: Environmental Information Processing > Membrane transport

[Genes]
  AH67_01650: preprotein translocase subunit SecE [K03073]
  AH67_04620: preprotein translocase subunit SecG [K03075]
  AH67_02180: preprotein translocase subunit SecY [K03076]
  AH67_04420: preprotein translocase subunit YajC [K03210]
  AH67_08715: membrane protein [K03217]
  AH67_06050: preprotein translocase subunit SecA [K03070; EC 7.4.2.8]
  AH67_00875: cell division protein FtsY [K03110]
  AH67_01385: signal recognition particle [K03106; EC 3.6.5.4]
